Organism: Rattus norvegicus (translated from human by orthology)
Evidence: text mining, prediction, high-throughput screens or automatic expansion of pathway diagrams; not curated as such by hand

Text-mined or predicted regulation:
- Tp53 (Cellular tumor antigen p53) regulates transcription of [this gene product] [PAZAR, DoRothEA confidence D; PMID 21394211]
- Transcription factors without a cited paper, each regulates transcription of [this gene product]: A0A8I5ZMQ8, Egr1, Esr1, Foxa1, Gata2, Gata3, Mitf, Prdm14, Spi1, Tfap2c [PAZAR, DoRothEA confidence D]; A0A8I6APA0, A6HB98, A6HID6, Arnt, Etv6, Ncoa2, Ncoa3, Nme2, Pax8 [ReMap, DoRothEA confidence D]; A6IHU9 [ARACNe-GTEx, PAZAR, ReMap, DoRothEA confidence B]

Target: Ntng1
Identifier: A0A8I5ZNR9